One subsystem of Hypericibacter-adhaerens (paromita98/RECONSTRUCTION-OF-GENOME-SCALE-METABOLIC-MODEL), a genome-scale metabolic model of Hypericibacter adhaerens: 5 reactions and 2 genes.

1. L-serine ammonia-lyase, EC 4.3.1.17, 4.2.1.13
   L-Serine → Pyruvate + NH3  (cytosol)
   Genes: NZ_CP042582_1_2004512_2003568

2. L-Serine hydro-lyase (deaminating), EC 4.3.1.17, 4.2.1.13
   L-Serine ⇌ H2O + Dehydroalanine  (cytosol)
   Genes: NZ_CP042582_1_2004512_2003568

3. 2-Aminoacrylate aminohydrolase, EC 4.3.1.17, 4.2.1.13
   H2O + Dehydroalanine → Pyruvate + NH3  (cytosol)
   Genes: NZ_CP042582_1_2004512_2003568

4. 5,10-Methylenetetrahydrofolate:glycine hydroxymethyltransferase, EC 2.1.2.1
   H2O + Glycine + 5-10-Methylenetetrahydrofolate ⇌ L-Serine + Tetrahydrofolate  (cytosol)
   Genes: NZ_CP042582_1_3033557_3032289

5. 5,10-methylenetetrahydromethanopterin:glycine hydroxymethyltransferase, EC 2.1.2.1
   L-Serine + H4MPT → H2O + Glycine + 5,10-Methylenetetrahydromethanopterin  (cytosol)
   Genes: NZ_CP042582_1_3033557_3032289 Closed in the default model.

Genes: NZ_CP042582_1_2004512_2003568, NZ_CP042582_1_3033557_3032289

Subsystem: glycine betaine degradation III